Organism: Glycine max
Source: MapMan bin assignment (MapMan store resource 533)

Genes assigned to this bin (10):
LOC100778381, LOC100779921, LOC100784305, LOC100785898, LOC100787517, LOC100794649, LOC100796962, LOC100806821, LOC100814893, LOC100819868

MapMan bin: Cell wall organisation > cutin and suberin > biosynthesis regulation > transcription factor (SHN)
Identifier: 21.9.3.1
Parent bin: Cell wall organisation > cutin and suberin > biosynthesis regulation
